EMBL GEMs Hydrogenovibrio crunogenus XCL 2: Amino acids and related molecules
Organism: Hydrogenovibrio crunogenus XCL 2
4 reactions and 1 gene.
The model file names no subsystems; reactions are grouped by the subsystem or pathway that their identifiers have in BiGG, VMH, KEGG or MetaCyc, so a group may be only a fragment of its pathway.

reaction | equation | compartment | EC | gene rule | PMID
Imidazolonepropionase | H2O + 4-Imidazolone-5-propanoate => N-Formimidoyl-L-glutamate | cytosol | 3.5.2, 3.5.2.7 | - | -
Formimidoylglutamase | H2O + N-Formimidoyl-L-glutamate => L-Glutamate + Formamide | cytosol | 3.5.3.8 | - | -
Histidinol phosphate transaminase | L-Glutamate + 3-(Imidazol-4-yl)-2-oxopropyl phosphate => 2-Oxoglutarate + H+ + L-Histidinol phosphate | cytosol | 2.6.1.9 | WP_011370617.1 | -
PSP D | H2O + D-O-Phosphoserine => Phosphate + D-Serine | cytosol | 3.1.3.3 | - | -